One subsystem of EMBL GEMs Seinonella peptonophila DSM 44666, a genome-scale metabolic model of Seinonella peptonophila DSM 44666: 24 reactions and 18 genes.
The model file names no subsystems; reactions are grouped by the subsystem or pathway that their identifiers have in BiGG, VMH, KEGG or MetaCyc, so a group may be only a fragment of its pathway.

reaction | equation | compartment | EC | gene rule | PMID
1 2 dihydroxy 3 keto 5 methylthiopentene dioxygenase  2 keto 4 methylthiobutyrate | O2 + 1 2 dihydroxy 3 keto 5 methylthiopentene -> Formate + 2-keto-4-methylthiobutyrate | cytosol | - | WP_073155334.1 | -
Homoserine O trans acetylase | Acetyl-CoA + L-Homoserine <-> Coenzyme A + O Acetyl L homoserine | cytosol | 2.3.1.31 | WP_073151585.1 or WP_073151589.1 or WP_073157997.1 or (WP_073155910.1 and WP_073157997.1) | -
O acetylhomoserine  thiol  lyase | Hydrogen sulfide + O Acetyl L homoserine -> Acetate + H+ + L-Homocysteine | cytosol | 2.5.1.49 | WP_073151585.1 or WP_073154337.1 | -
Adenosylhomocysteinase | S-Adenosyl-L-homocysteine + H2O <-> Adenosine + L-Homocysteine | cytosol | 3.3.1.1 | WP_073153230.1 or WP_073156360.1 | -
Cystathionine beta synthase | L-Homocysteine + L-Serine -> L-Cystathionine + H2O | cytosol | 4.2.1.22 | WP_073154403.1 | -
Cystathionine g lyase | L-Cystathionine + H2O -> 2-Oxobutanoate + L-Cysteine + Ammonium | cytosol | 4.4.1.1 | WP_073153875.1 | -
Metb1 | L-Cysteine + O Acetyl L homoserine -> Acetate + L-Cystathionine + H+ | cytosol | 2.5.1.48 | WP_073154337.1 | -
Cystathionine b-lyase | L-Cystathionine + H2O -> L-Homocysteine + Ammonium + Pyruvate | cytosol | 4.4.1.8 | WP_073151198.1 or WP_073153872.1 | -
Homocysteine S-methyltransferase | S-Adenosyl-L-methionine + L-Homocysteine -> S-Adenosyl-L-homocysteine + H+ + L-Methionine | cytosol | 2.1.1.10 | WP_073155478.1 | -
S-adenosylhomocysteine nucleosidase | S-Adenosyl-L-homocysteine + H2O -> Adenine + S-Ribosyl-L-homocysteine | cytosol | 3.2.2.9 | WP_073155304.1 | -
Cytosine 5 methyltransferase | S-Adenosyl-L-methionine + Cytosine <-> S-Adenosyl-L-homocysteine + H+ + 5-Methylcytosine | cytosol | 2.1.1.37 | - | -
Methionine adenosyltransferase | ATP + H2O + L-Methionine -> S-Adenosyl-L-methionine + Phosphate + Diphosphate | cytosol | 2.5.1.6 | WP_073154754.1 | -
Methionine g lyase | H2O + L-Methionine -> 2-Oxobutanoate + Ammonium + Methanethiol | cytosol | 4.4.1.11 | WP_073150724.1 | -
Methionine oxidation (spontaneous) | Hydrogen peroxide + L-Methionine -> H2O + L-Methionine Sulfoxide | cytosol | - | none (spontaneous) | -
L-methionine-S-oxide reductase | L-Methionine Sulfoxide + Reduced thioredoxin -> H2O + L-Methionine + Oxidized thioredoxin | cytosol | 1.8.4.14 | WP_073154214.1 | -
Methionine oxidation 2 (spontaneous) | Hydrogen peroxide + L-Methionine -> H2O + L-methionine-R-sulfoxide | cytosol | - | none (spontaneous) | -
L-methionine-R-sulfoxide reductase | L-methionine-R-sulfoxide + Reduced thioredoxin -> H2O + L-Methionine + Oxidized thioredoxin | cytosol | 1.8.4.14 | WP_073154214.1 | -
Methionine synthase | 5-Methyltetrahydrofolate + L-Homocysteine -> H+ + L-Methionine + 5,6,7,8-Tetrahydrofolate | cytosol | 2.1.1.13 | WP_073155285.1 | -
METS | 5-Methyltetrahydrofolate + L-Homocysteine -> L-Methionine + 5,6,7,8-Tetrahydrofolate | cytosol | 2.1.1.13 | WP_073155285.1 | -
O-succinylhomoserine lyase (L-cysteine) | L-Cysteine + O-Succinyl-L-homoserine -> L-Cystathionine + H+ + Succinate | cytosol | 2.5.1.48 | WP_073151585.1 or WP_073154337.1 | -
Homoserine O-succinyltransferase | L-Homoserine + Succinyl-CoA -> Coenzyme A + O-Succinyl-L-homoserine | cytosol | 2.3.1.46 | WP_073151589.1 | -
O succinylhomoserine lyase  H2S | Hydrogen sulfide + O-Succinyl-L-homoserine -> L-Homocysteine + Succinate | cytosol | 2.5.1.-, 2.5.1.48 | WP_073153875.1 | -
O-succinylhomoserine lyase (H2S) | Hydrogen sulfide + O-Succinyl-L-homoserine -> H+ + L-Homocysteine + Succinate | cytosol | 2.5.1.48 | WP_073151585.1 or WP_073154337.1 | -
O succinylhomoserine lyase  elimination   reversible | H2O + O-Succinyl-L-homoserine -> 2-Oxobutanoate + H+ + Ammonium + Succinate | cytosol | 4.2.99.9 | WP_073153875.1 or WP_073154337.1 | -

Genes: WP_073153230.1, WP_073156360.1, WP_073155304.1, WP_073151585.1, WP_073154337.1, WP_073153875.1, WP_073151198.1, WP_073153872.1, WP_073154403.1, WP_073155334.1, WP_073155478.1, WP_073151589.1, WP_073157997.1, WP_073155910.1, WP_073154754.1, WP_073150724.1, WP_073155285.1, WP_073154214.1

Subsystem: Methionine Metabolism